Terpenoid backbone biosynthesis - Altererythrobacter sp. B11
KEGG pathway alb00900
Organism: Altererythrobacter sp. B11 (Prokaryotes > Bacteria > Alphaproteobacteria > Altererythrobacter)
Projected from a reference pathway through KEGG orthologs, so not all of it need apply to this organism.
Class: Metabolism > Metabolism of terpenoids and polyketides

[C5 isoprenoid biosynthesis, non-mevalonate pathway (module M00096, partly present)]
Step 1: D-Glyceraldehyde 3-phosphate + Pyruvate <=> 1-Deoxy-D-xylulose 5-phosphate. Pyruvate + D-Glyceraldehyde 3-phosphate <=> 1-Deoxy-D-xylulose 5-phosphate + CO2 (R05636, EC 2.2.1.7). Catalysed by 1-deoxy-D-xylulose-5-phosphate synthase: AEB_P0381.
Step 2: 1-Deoxy-D-xylulose 5-phosphate => 2-C-Methyl-D-erythritol 4-phosphate. 2-C-Methyl-D-erythritol 4-phosphate + NADP+ <=> 1-Deoxy-D-xylulose 5-phosphate + NADPH + H+ (R05688, EC 1.1.1.267). Catalysed by 1-deoxy-D-xylulose-5-phosphate reductoisomerase: AEB_P2765.
Step 3: 2-C-Methyl-D-erythritol 4-phosphate => 4-(Cytidine 5'-diphospho)-2-C-methyl-D-erythritol. 2-C-Methyl-D-erythritol 4-phosphate + CTP <=> 4-(Cytidine 5'-diphospho)-2-C-methyl-D-erythritol + Diphosphate (R05633, EC 2.7.7.60). Catalysed by 2-C-methyl-D-erythritol 4-phosphate cytidylyltransferase / 2-C-methyl-D-erythritol 2,4-cyclodiphosphate synthase: AEB_P2277.
Step 4: 4-(Cytidine 5'-diphospho)-2-C-methyl-D-erythritol => 2-Phospho-4-(cytidine 5'-diphospho)-2-C-methyl-D-erythritol. 4-(Cytidine 5'-diphospho)-2-C-methyl-D-erythritol + ATP <=> 2-Phospho-4-(cytidine 5'-diphospho)-2-C-methyl-D-erythritol + ADP (R05634, EC 2.7.1.148). Catalysed by 4-diphosphocytidyl-2-C-methyl-D-erythritol kinase: AEB_P2091.
Step 5: 2-Phospho-4-(cytidine 5'-diphospho)-2-C-methyl-D-erythritol => 2-C-Methyl-D-erythritol 2,4-cyclodiphosphate. 2-Phospho-4-(cytidine 5'-diphospho)-2-C-methyl-D-erythritol <=> 2-C-Methyl-D-erythritol 2,4-cyclodiphosphate + CMP (R05637, EC 4.6.1.12). Catalysed by 2-C-methyl-D-erythritol 4-phosphate cytidylyltransferase / 2-C-methyl-D-erythritol 2,4-cyclodiphosphate synthase: AEB_P2277.
Step 6: 2-C-Methyl-D-erythritol 2,4-cyclodiphosphate => 1-Hydroxy-2-methyl-2-butenyl 4-diphosphate. 2-C-Methyl-D-erythritol 2,4-cyclodiphosphate + 2 Reduced ferredoxin <=> 1-Hydroxy-2-methyl-2-butenyl 4-diphosphate + H2O + 2 Oxidized ferredoxin (R08689, EC 1.17.7.1). Catalysed by (E)-4-hydroxy-3-methylbut-2-enyl-diphosphate synthase: AEB_P3556. Alternatively: 1-Hydroxy-2-methyl-2-butenyl 4-diphosphate + H2O + Oxidized flavodoxin <=> 2-C-Methyl-D-erythritol 2,4-cyclodiphosphate + Reduced flavodoxin (R10859, EC 1.17.7.3). Catalysed by (E)-4-hydroxy-3-methylbut-2-enyl-diphosphate synthase: AEB_P3556.
Step 7: 1-Hydroxy-2-methyl-2-butenyl 4-diphosphate => Isopentenyl diphosphate. 1-Hydroxy-2-methyl-2-butenyl 4-diphosphate + 2 Reduced ferredoxin + 2 H+ <=> Isopentenyl diphosphate + 2 Oxidized ferredoxin + H2O (R05884, EC 1.17.7.4). Catalysed by 4-hydroxy-3-methylbut-2-en-1-yl diphosphate reductase: AEB_P3294.
Step 8: Isopentenyl diphosphate <=> Dimethylallyl diphosphate. Reaction R01123. No gene is listed for this step.

[C10-C20 isoprenoid biosynthesis, bacteria (module M00364, partly present)]
Step 1: Dimethylallyl diphosphate + Isopentenyl diphosphate => Geranyl diphosphate. Dimethylallyl diphosphate + Isopentenyl diphosphate <=> Diphosphate + Geranyl diphosphate (R01658, EC 2.5.1.1). Catalysed by farnesyl diphosphate synthase: AEB_P1865.
Step 2: Geranyl diphosphate + Isopentenyl diphosphate => trans,trans-Farnesyl diphosphate. Geranyl diphosphate + Isopentenyl diphosphate <=> Diphosphate + trans,trans-Farnesyl diphosphate (R02003, EC 2.5.1.10). Catalysed by farnesyl diphosphate synthase: AEB_P1865.
Step 3: trans,trans-Farnesyl diphosphate + Isopentenyl diphosphate => Geranylgeranyl diphosphate. Reaction R02061. No gene is listed for this step.

[Further reactions]
Acetyl-CoA <=> Acetoacetyl-CoA. 2 Acetyl-CoA <=> CoA + Acetoacetyl-CoA (R00238, EC 2.3.1.9). Catalysed by acetyl-CoA C-acetyltransferase: AEB_P2130.
1-Hydroxy-2-methyl-2-butenyl 4-diphosphate => Dimethylallyl diphosphate. Dimethylallyl diphosphate + 2 Oxidized ferredoxin + H2O <=> 1-Hydroxy-2-methyl-2-butenyl 4-diphosphate + 2 Reduced ferredoxin + 2 H+ (R08210, EC 1.17.7.4). Catalysed by 4-hydroxy-3-methylbut-2-en-1-yl diphosphate reductase: AEB_P3294.
trans,trans-Farnesyl diphosphate => di-trans,poly-cis-Undecaprenyl diphosphate. trans,trans-Farnesyl diphosphate + 8 Isopentenyl diphosphate <=> di-trans,poly-cis-Undecaprenyl diphosphate + 8 Diphosphate (R06447, EC 2.5.1.31). Catalysed by undecaprenyl diphosphate synthase: AEB_P2767.
trans,trans-Farnesyl diphosphate => all-trans-Octaprenyl diphosphate. trans,trans-Farnesyl diphosphate + 5 Isopentenyl diphosphate <=> all-trans-Octaprenyl diphosphate + 5 Diphosphate (R09248, EC 2.5.1.90). Catalysed by octaprenyl-diphosphate synthase: AEB_P2790.
